Glyoxylate cycle in Calocera cornea HHB12733

Class: Carbohydrate metabolism. Proteins placed by automatic annotation (unreviewed entries).

Sub-pathway: (S)-malate from isocitrate
Step 2 of 2: malate synthase (EC 2.3.3.9). Genes: CALCODRAFT_479691 (A0A165JCB5)
  glyoxylate + acetyl-CoA + H2O = (S)-malate + CoA + H(+) [RHEA:18181]
